AMP biosynthesis via de novo pathway in Brachybacterium ginsengisoli

Class: Purine metabolism. Proteins placed by automatic annotation (unreviewed entries).

Sub-pathway: AMP from IMP
Step 1 of 2: adenylosuccinate synthase (EC 6.3.4.4). Genes: purA (CFK41_12455, A0A291GZ47)
  IMP + L-aspartate + GTP = N(6)-(1,2-dicarboxyethyl)-AMP + GDP + phosphate + 2 H(+) [RHEA:15753]
